Protein lipoylation via endogenous pathway in Culex quinquefasciatus

Class: Protein modification. Proteins placed by automatic annotation (unreviewed entries).

Sub-pathway: protein N(6)-(lipoyl)lysine from octanoyl-[acyl-carrier-protein]
Step 1 of 2: lipoyl(octanoyl) transferase (EC 2.3.1.181). Genes: 6038189 (B0WH35)
  octanoyl-[ACP] + L-lysyl-[protein] = N(6)-octanoyl-L-lysyl-[protein] + holo-[ACP] + H(+) [RHEA:17665]
